Pathway: Mismatch repair - Cardiocondyla obscurior
KEGG pathway cobs03430
Organism: Cardiocondyla obscurior (Eukaryotes > Animals > Insects > Hymenoptera)
Derived from the reference map by orthology, which does not show that the pathway is active here.
Only part of this genome's gene assignments is listed here.
Class: Genetic Information Processing > Replication and repair

Genes:
- Dnapol-delta (139102678): DNA polymerase delta subunit 1 [K02327; EC 2.7.7.7]
- Mtssb (139106904): single-strand DNA-binding protein [K03111]
- 139109697: DNA polymerase delta subunit 3 [K03504]
- Pcna (139104852): proliferating cell nuclear antigen [K04802]
- Rpa-70 (139108910): replication factor A1 [K07466]
- Mlh1 (139110732): DNA mismatch repair protein MLH1 [K08734]
- Spel1 (139105087): DNA mismatch repair protein MSH2 [K08735]
- Msh6 (139103797): DNA mismatch repair protein MSH6 [K08737]
- 139109705: replication factor A2 [K10739]
- Tos (139107284): exonuclease 1 [K10746; EC 3.1.-.-]
- Dnalig1 (139102135): DNA ligase 1 [K10747; EC 6.5.1.1, 6.5.1.6, 6.5.1.7]
- Gnf1 (139101763): replication factor C subunit 1 [K10754]
- 139102482: replication factor C subunit 2/4 [K10755]
- Rfc4 (139113738): replication factor C subunit 2/4 [K10755]
- Rfc3 (139103314): replication factor C subunit 3/5 [K10756]
- Rfc38 (139111471): replication factor C subunit 3/5 [K10756]
- Pms2 (139101713): DNA mismatch repair protein PMS2 [K10858]
